Fatty acid biosynthesis in Marinobacter salsuginis

Class: Lipid metabolism. Proteins placed by automatic annotation (unreviewed entries).

Member: enoyl-[acyl-carrier-protein] reductase (NADH) (EC 1.3.1.9). Genes: fabI (MS5N3_01110, A0A5M3PID7)
  a 2,3-saturated acyl-[ACP] + NAD(+) = a (2E)-enoyl-[ACP] + NADH + H(+) [RHEA:10240]
Member: beta-ketoacyl-[acyl-carrier-protein] synthase III (EC 2.3.1.180). Genes: fabH (MS5N3_29330, A0A5M3PRA8)
  malonyl-[ACP] + acetyl-CoA + H(+) = 3-oxobutanoyl-[ACP] + CO2 + CoA [RHEA:12080]
Member: 3-hydroxyacyl-[acyl-carrier-protein] dehydratase (EC 4.2.1.59). Genes: fabA (MS5N3_11680, A0A5M3PZS8)
  a (3R)-hydroxyacyl-[ACP] = a (2E)-enoyl-[ACP] + H2O [RHEA:13097]
Member: 3-oxoacyl-[acyl-carrier-protein] reductase (EC 1.1.1.100). Genes: fabG_2 (MS5N3_09570, A0A5M3PL78), fabG_1 (MS5N3_04320, A0A5M3Q4B8)
  a (3R)-hydroxyacyl-[ACP] + NADP(+) = a 3-oxoacyl-[ACP] + NADPH + H(+) [RHEA:17397]
Member: beta-ketoacyl-[acyl-carrier-protein] synthase I (EC 2.3.1.41). Genes: fabB_1 (MS5N3_11690, A0A5M3PLM1), fabB_2 (MS5N3_27400, A0A5M3PRC3)
  a fatty acyl-[ACP] + malonyl-[ACP] + H(+) = a 3-oxoacyl-[ACP] + holo-[ACP] + CO2 [RHEA:22836]
  (3Z)-decenoyl-[ACP] + malonyl-[ACP] + H(+) = 3-oxo-(5Z)-dodecenoyl-[ACP] + holo-[ACP] + CO2 [RHEA:54940]
Member: beta-ketoacyl-[acyl-carrier-protein] synthase I (EC 2.3.1.41); beta-ketoacyl-[acyl-carrier-protein] synthase II (EC 2.3.1.179). Genes: fabF1 (MS5N3_04300, A0A5M3PJM4)
  a fatty acyl-[ACP] + malonyl-[ACP] + H(+) = a 3-oxoacyl-[ACP] + holo-[ACP] + CO2 [RHEA:22836]
  (9Z)-hexadecenoyl-[ACP] + malonyl-[ACP] + H(+) = 3-oxo-(11Z)-octadecenoyl-[ACP] + holo-[ACP] + CO2 [RHEA:55040]
Other members. Genes: MS5N3_13810 (A0A5M3PLZ5), acpP1 (MS5N3_04310, A0A5M3Q493)
